A KEGG organism pathway
Organism: Cutaneotrichosporon cavernicola (Eukaryotes > Fungi > Basidiomycetes > Tremellomycetes)
Derived from the reference map by orthology, which does not show that the pathway is active here.

Reactions:
D-erythro-3-Methylmalate <=> 2-Oxobutanoate. 2-Oxobutanoate + CO2 + NADH + H+ <=> D-erythro-3-Methylmalate + NAD+ (R00994, EC 1.1.1.85). Catalysed by 3-isopropylmalate dehydrogenase: LEU2 (CcaHIS019_0203460).
Pyruvate => (S)-2-Acetolactate. (S)-2-Acetolactate + CO2 <=> 2 Pyruvate (R00226, EC 2.2.1.6). Catalysed by acetolactate synthase I/II/III large subunit: CcaverHIS019_0600170 (CcaHIS019_0600170), ILV2 (CcaHIS019_0601140); acetolactate synthase I/III small subunit: ILV6 (CcaHIS019_0603380).

The pathway described above: C5-Branched dibasic acid metabolism - Cutaneotrichosporon cavernicola
KEGG pathway ccac00660
Class: Metabolism > Carbohydrate metabolism
